RNA processing > mRNA silencing > miRNA pathway > miRNA nuclease (SDN1)
Brachypodium distachyon, MapMan bin assignment (PLAZA 5.0)

Identifier: 16.9.2.6
Parent bin: RNA processing > mRNA silencing > miRNA pathway

Genes assigned to this bin (1):
- LOC100838655 (small RNA degrading nuclease 1)
